Brassinosteroid signaling

Organism: Avena sativa
Source: Plant Reactome R-ASA-5632095; GO: brassinosteroid mediated signaling pathway (GO:0009742)

Inferred computationally, by protein orthology, from the curated rice pathway; names of forms and residue numbers follow that pathway's proteins.

Parent pathway: Hormone signaling, transport, and metabolism; Regulation of seed size

Steps, following the curated links (steps without a link are placed after those that make their inputs):

Reaction 1: OsBSU is phosphorylated
Inputs: OsBSU
Outputs: Homologues of Phospho OsBSU
Takes place in: cytosol
Catalysed by: Homologues of Phospho BSK1 [plasma membrane], protein serine/threonine kinase activity (EC 2.7.11.-)
Where:
  OsBSU = any of Homologues of OsBSU (LOC_Os05g05240), Homologues of OsBSU (LOC_Os12g42310)
  Homologues of OsBSU (LOC_Os05g05240) = any of AVESA.00001b.r3.1Dg0002628, AVESA.00001b.r3.7Ag0000356, AVESA.00001b.r3.3Dg0002404
  Homologues of OsBSU (LOC_Os12g42310) = any of AVESA.00001b.r3.4Dg0000680, AVESA.00001b.r3.7Cg0002993, AVESA.00001b.r3.4Ag0000348
  Homologues of Phospho OsBSU = any of phospho-AVESA.00001b.r3.4Dg0000680, phospho-AVESA.00001b.r3.7Cg0002993, phospho-AVESA.00001b.r3.4Ag0000348
  phospho-AVESA.00001b.r3.4Dg0000680: with O-phospho-L-serine
  phospho-AVESA.00001b.r3.7Cg0002993: with O-phospho-L-serine
  phospho-AVESA.00001b.r3.4Ag0000348: with O-phospho-L-serine
  Homologues of Phospho BSK1 = any of phospho-AVESA.00001b.r3.1Cg0001641, phospho-AVESA.00001b.r3.1Ag0000959, phospho-AVESA.00001b.r3.1Dg0000948
  phospho-AVESA.00001b.r3.1Cg0001641: with O-phospho-L-serine
  phospho-AVESA.00001b.r3.1Ag0000959: with O-phospho-L-serine
  phospho-AVESA.00001b.r3.1Dg0000948: with O-phospho-L-serine

Reaction 2: phosphorylated BSU transported to nucleus
Inputs: Homologues of Phospho OsBSU [cytosol]
Outputs: Homologues of Phospho OsBSU [nucleoplasm]

Reaction 3: Phospho GSK is dephosphorylated
Inputs: phosphorylated Homologues of GSK1 (LOC_Os01g10840)
Outputs: Homologues of GSK1 (LOC_Os01g10840)
Takes place in: nucleoplasm
Catalysed by: Homologues of Phospho OsBSU, phosphatase activity (EC 3.1.3)
Where:
  Homologues of GSK1 (LOC_Os01g10840) = any of AVESA.00001b.r3.3Dg0000232, AVESA.00001b.r3.3Ag0000779, AVESA.00001b.r3.3Cg0000752

Reaction 4: Phospho BZR/BES is dephosphorylated
Inputs: phosphoprylated BZR/BES
Outputs: BZR/BES
Takes place in: nucleoplasm
Catalysed by: PP2A, phosphoprotein phosphatase activity (EC 3.1.3.55)
Where:
  phosphoprylated BZR/BES = any of Homologues of Phospho BES, Homologues of Phospho BZR1
  Homologues of Phospho BES = any of phospho-AVESA.00001b.r3.2Cg0000450, phospho-AVESA.00001b.r3.6Ag0002320
  phospho-AVESA.00001b.r3.2Cg0000450: with O-phospho-L-serine
  phospho-AVESA.00001b.r3.6Ag0002320: with O-phospho-L-serine
  Homologues of Phospho BZR1 = any of phospho-AVESA.00001b.r3.3Cg0000764, phospho-AVESA.00001b.r3.3Ag0000788
  phospho-AVESA.00001b.r3.3Cg0000764: with O-phospho-L-serine
  phospho-AVESA.00001b.r3.3Ag0000788: with O-phospho-L-serine
  BZR/BES = any of Homologues of BES like (LOC_Os07g39220), Homologues of BZR1 (LOC_Os01g10610)
  Homologues of BES like (LOC_Os07g39220) = any of AVESA.00001b.r3.2Cg0000450, AVESA.00001b.r3.6Ag0002320
  Homologues of BZR1 (LOC_Os01g10610) = any of AVESA.00001b.r3.3Cg0000764, AVESA.00001b.r3.3Ag0000788
  PP2A = any of Homologues of PP2A-Like (LOC_Os03g07150), Homologues of PP2A-like (LOC_Os01g49690), Homologues of PP2A-like (LOC_Os02g13110), Homologues of PP2A-like (LOC_Os03g62730), Homologues of PP2A-like (LOC_Os09g11230), Homologues of PP2A-like (LOC_Os10g33680), Homologues of PP2A1 (LOC_Os06g36770), Homologues of PP2A2 (LOC_Os03g59060)
  Homologues of PP2A-Like (LOC_Os03g07150) = any of AVESA.00001b.r3.4Cg0001246, AVESA.00001b.r3.1Dg0003280, AVESA.00001b.r3.4Ag0002292
  Homologues of PP2A-like (LOC_Os01g49690) = any of AVESA.00001b.r3.3Ag0001903, AVESA.00001b.r3.3Cg0002141, AVESA.00001b.r3.3Dg0001459
  Homologues of PP2A-like (LOC_Os02g13110) = any of AVESA.00001b.r3.6Dg0000135, AVESA.00001b.r3.6Cg0002200, AVESA.00001b.r3.6Ag0000417
  Homologues of PP2A-like (LOC_Os03g62730) = any of AVESA.00001b.r3.7Cg0000140, AVESA.00001b.r3.4Ag0002119, AVESA.00001b.r3.4Dg0002481
  Homologues of PP2A-like (LOC_Os09g11230) = any of AVESA.00001b.r3.5Dg0001714, AVESA.00001b.r3.5Cg0001746, AVESA.00001b.r3.5Ag0002159
  Homologues of PP2A-like (LOC_Os10g33680) = any of AVESA.00001b.r3.1Dg0000451, AVESA.00001b.r3.1Ag0000523, AVESA.00001b.r3.1Cg0000922
  Homologues of PP2A1 (LOC_Os06g36770) = any of AVESA.00001b.r3.2Ag0002417, AVESA.00001b.r3.7Dg0002028, AVESA.00001b.r3.4Cg0001594
  Homologues of PP2A2 (LOC_Os03g59060) = any of AVESA.00001b.r3.7Cg0000449, AVESA.00001b.r3.4Dg0002189, AVESA.00001b.r3.4Ag0001836
Followed by: step 5

Reaction 5: Transcription of LIC
Outputs: Homologues of OsLIC
Takes place in: nucleoplasm
Where:
  Homologues of OsLIC = any of AVESA.00001b.r3.7Dg0002300, AVESA.00001b.r3.6Cg0000482

Reaction 6: Transcription of BZR
Outputs: BZR/BES
Takes place in: nucleoplasm
Negative regulators: Homologues of OsLIC

Reaction 7: Transcription of WRKY
Outputs: AVESA.00001b.r3.3Cg0000877
Takes place in: nucleoplasm
Activated by: BZR/BES

Reaction 8: transcription of IBH1
Outputs: AVESA.00001b.r3.2Cg0003010
Takes place in: nucleoplasm
Activated by: Homologues of OsLIC
Negative regulators: BZR/BES

Reaction 9: BZR recruits TPR
Inputs: BZR/BES + TPL/TPR
Outputs: BZR/TPR
Takes place in: nucleoplasm
Where:
  TPL/TPR = any of Homologues of TPL/TPR1 (Os01g0254100), Homologues of TPL/TPR2, Homologues of TPR3 (LOC_Os03g14980)
  Homologues of TPL/TPR1 (Os01g0254100) = any of AVESA.00001b.r3.3Dg0000555, AVESA.00001b.r3.3Cg0001779, AVESA.00001b.r3.3Ag0000991
  Homologues of TPL/TPR2 = any of AVESA.00001b.r3.7Ag0002431, AVESA.00001b.r3.7Dg0001423, AVESA.00001b.r3.7Cg0002518
  Homologues of TPR3 (LOC_Os03g14980) = any of AVESA.00001b.r3.4Cg0003507, AVESA.00001b.r3.1Dg0002857, AVESA.00001b.r3.5Ag0000307
  BZR/TPR = complex of BZR/BES, TPL/TPR

Reaction 10: BZR interacts with PIF4
Inputs: BZR/BES + PIF4 like
Outputs: BZR/PIF4
Takes place in: nucleoplasm
Where:
  PIF4 like = any of AVESA.00001b.r3.7Cg0002919, Homologues of PIF like (LOC_Os07g05010), Homologues of PIF like (LOC_Os03g56950)
  Homologues of PIF like (LOC_Os07g05010) = any of AVESA.00001b.r3.2Dg0003270, AVESA.00001b.r3.2Ag0000716, AVESA.00001b.r3.2Cg0001394
  Homologues of PIF like (LOC_Os03g56950) = any of AVESA.00001b.r3.4Ag0001697, AVESA.00001b.r3.7Cg0000592, AVESA.00001b.r3.4Dg0002054
  BZR/PIF4 = complex of BZR/BES, PIF4 like

Reaction 11: BIM1 like interacts with BZR
Inputs: BIM1 like + BZR/BES
Outputs: BZR/BIM1
Takes place in: nucleoplasm
Where:
  BIM1 like = any of AVESA.00001b.r3.5Ag0002713, Homologues of BIM1 like
  Homologues of BIM1 like = any of AVESA.00001b.r3.6Dg0000658, AVESA.00001b.r3.6Ag0000970
  BZR/BIM1 = complex of BIM1 like, BZR/BES

Reaction 12: 14-3-3 retains Phospho BZR/BES in cytosol
Inputs: 14-3-3 + phosphoprylated BZR/BES
Outputs: 14-3-3/Phosphorylated BZR complex
Takes place in: cytosol
Negative regulators: 14-3-3/Phospho BKI1 complex
Where:
  14-3-3 = any of Homologues of 14-3-3 (LOC_Os03g50290), Homologues of 14-3-3 (LOC_Os02g36974), Homologues of 14-3-3 (LOC_Os04g38870), Homologues of GF14C, Homologues of 14-3-3 (LOC_Os08g37490), Homologues of 14-3-3 (LOC_Os11g34450), AVESA.00001b.r3.4Dg0000332
  Homologues of 14-3-3 (LOC_Os03g50290) = any of AVESA.00001b.r3.4Dg0001631, AVESA.00001b.r3.7Cg0000999, AVESA.00001b.r3.4Ag0001288
  Homologues of 14-3-3 (LOC_Os02g36974) = any of AVESA.00001b.r3.6Dg0001263, AVESA.00001b.r3.6Cg0003597
  Homologues of 14-3-3 (LOC_Os04g38870) = any of AVESA.00001b.r3.2Dg0001232, AVESA.00001b.r3.2Ag0001321, AVESA.00001b.r3.2Cg0002048
  Homologues of GF14C = any of AVESA.00001b.r3.7Ag0002031, AVESA.00001b.r3.7Cg0002752, AVESA.00001b.r3.7Dg0001013
  Homologues of 14-3-3 (LOC_Os08g37490) = any of AVESA.00001b.r3.7Ag0001874, AVESA.00001b.r3.7Dg0000862, AVESA.00001b.r3.5Cg0000416
  Homologues of 14-3-3 (LOC_Os11g34450) = any of AVESA.00001b.r3.4Dg0000505, AVESA.00001b.r3.4Ag0000156
  14-3-3/Phosphorylated BZR complex = complex of 14-3-3, phosphoprylated BZR/BES
  14-3-3/Phospho BKI1 complex = complex of 14-3-3, Ghost homologue of Phospho BKI1

Reaction 13: BZR/BES is phosphorylated
Inputs: BZR/BES
Outputs: phosphoprylated BZR/BES
Takes place in: nucleoplasm
Catalysed by: Homologues of GSK1 (LOC_Os01g10840), protein serine/threonine kinase activity (EC 2.7.11.-)
Activated by: 14-3-3/Phosphorylated BZR complex [cytosol]

Reaction 14: Phosphorylated BZR/BES transportd to the cytosol
Inputs: phosphoprylated BZR/BES [nucleoplasm]
Outputs: phosphoprylated BZR/BES [cytosol]

Reaction 15: Transcription of DLT
Outputs: Homologues of DLT (LOC_Os06g03710)
Takes place in: nucleoplasm
Where:
  Homologues of DLT (LOC_Os06g03710) = any of AVESA.00001b.r3.5Cg0003312, AVESA.00001b.r3.7Ag0000647

Participating genes (82): AVESA.00001b.r3.1Ag0000523, AVESA.00001b.r3.1Ag0000959, AVESA.00001b.r3.1Cg0000922, AVESA.00001b.r3.1Cg0001641, AVESA.00001b.r3.1Dg0000451, AVESA.00001b.r3.1Dg0000948, AVESA.00001b.r3.1Dg0002628, AVESA.00001b.r3.1Dg0002857, AVESA.00001b.r3.1Dg0003280, AVESA.00001b.r3.2Ag0000716, AVESA.00001b.r3.2Ag0001321, AVESA.00001b.r3.2Ag0002417, AVESA.00001b.r3.2Cg0000450, AVESA.00001b.r3.2Cg0001394, AVESA.00001b.r3.2Cg0002048, AVESA.00001b.r3.2Cg0003010, AVESA.00001b.r3.2Dg0001232, AVESA.00001b.r3.2Dg0003270, AVESA.00001b.r3.3Ag0000779, AVESA.00001b.r3.3Ag0000788, AVESA.00001b.r3.3Ag0000991, AVESA.00001b.r3.3Ag0001903, AVESA.00001b.r3.3Cg0000752, AVESA.00001b.r3.3Cg0000764, AVESA.00001b.r3.3Cg0000877, AVESA.00001b.r3.3Cg0001779, AVESA.00001b.r3.3Cg0002141, AVESA.00001b.r3.3Dg0000232, AVESA.00001b.r3.3Dg0000555, AVESA.00001b.r3.3Dg0001459, AVESA.00001b.r3.3Dg0002404, AVESA.00001b.r3.4Ag0000156, AVESA.00001b.r3.4Ag0000348, AVESA.00001b.r3.4Ag0001288, AVESA.00001b.r3.4Ag0001697, AVESA.00001b.r3.4Ag0001836, AVESA.00001b.r3.4Ag0002119, AVESA.00001b.r3.4Ag0002292, AVESA.00001b.r3.4Cg0001246, AVESA.00001b.r3.4Cg0001594, AVESA.00001b.r3.4Cg0003507, AVESA.00001b.r3.4Dg0000332, AVESA.00001b.r3.4Dg0000505, AVESA.00001b.r3.4Dg0000680, AVESA.00001b.r3.4Dg0001631, AVESA.00001b.r3.4Dg0002054, AVESA.00001b.r3.4Dg0002189, AVESA.00001b.r3.4Dg0002481, AVESA.00001b.r3.5Ag0000307, AVESA.00001b.r3.5Ag0002159, AVESA.00001b.r3.5Ag0002713, AVESA.00001b.r3.5Cg0000416, AVESA.00001b.r3.5Cg0001746, AVESA.00001b.r3.5Cg0003312, AVESA.00001b.r3.5Dg0001714, AVESA.00001b.r3.6Ag0000417, AVESA.00001b.r3.6Ag0000970, AVESA.00001b.r3.6Ag0002320, AVESA.00001b.r3.6Cg0000482, AVESA.00001b.r3.6Cg0002200, AVESA.00001b.r3.6Cg0003597, AVESA.00001b.r3.6Dg0000135, AVESA.00001b.r3.6Dg0000658, AVESA.00001b.r3.6Dg0001263, AVESA.00001b.r3.7Ag0000356, AVESA.00001b.r3.7Ag0000647, AVESA.00001b.r3.7Ag0001874, AVESA.00001b.r3.7Ag0002031, AVESA.00001b.r3.7Ag0002431, AVESA.00001b.r3.7Cg0000140, AVESA.00001b.r3.7Cg0000449, AVESA.00001b.r3.7Cg0000592, AVESA.00001b.r3.7Cg0000999, AVESA.00001b.r3.7Cg0002518, AVESA.00001b.r3.7Cg0002752, AVESA.00001b.r3.7Cg0002919, AVESA.00001b.r3.7Cg0002993, AVESA.00001b.r3.7Dg0000862, AVESA.00001b.r3.7Dg0001013, AVESA.00001b.r3.7Dg0001423, AVESA.00001b.r3.7Dg0002028, AVESA.00001b.r3.7Dg0002300